Guanine degradation in Trypanosoma brucei brucei TREU927

Class: Purine metabolism. Proteins placed by automatic annotation (unreviewed entries).

Sub-pathway: xanthine from guanine
Step 1 of 1: guanine deaminase (EC 3.5.4.3). Genes: Tb05.26C7.180 (Q57X48)
  guanine + H2O + H(+) = xanthine + NH4(+) [RHEA:14665]
